Protein glycosylation in Olpidium bornovanus

Class: Protein modification. Proteins placed by automatic annotation (unreviewed entries).

Member: dolichyl-phosphate-mannose--protein mannosyltransferase (EC 2.4.1.109). Genes: BJ554DRAFT_251 (A0A8H8DIA3)
  a di-trans,poly-cis-dolichyl beta-D-mannosyl phosphate + L-seryl-[protein] = 3-O-(alpha-D-mannosyl)-L-seryl-[protein] + a di-trans,poly-cis-dolichyl phosphate + H(+) [RHEA:17377]
  a di-trans,poly-cis-dolichyl beta-D-mannosyl phosphate + L-threonyl-[protein] = 3-O-(alpha-D-mannosyl)-L-threonyl-[protein] + a di-trans,poly-cis-dolichyl phosphate + H(+) [RHEA:53396]
Member: dolichyl-diphosphooligosaccharide--protein glycotransferase (EC 2.4.99.18). Genes: BJ554DRAFT_7457 (A0A8H8DJE9)
  a di-trans,poly-cis-dolichyl diphosphooligosaccharide + L-asparaginyl-[protein] = N(4)-(oligosaccharide-(1->4)-N-acetyl-beta-D-glucosaminyl-(1->4)-N-acetyl-beta-D-glucosaminyl)-L-asparaginyl-[protein] + a di-trans,poly-cis-dolichyl diphosphate + H(+) [RHEA:22980]
Member: dolichyl-P-Man:Man5GlcNAc2-PP-dolichol alpha-1,3-mannosyltransferase (EC 2.4.1.258). Genes: BJ554DRAFT_3281 (A0A8H7ZPS1)
  an alpha-D-Man-(1->2)-alpha-D-Man-(1->2)-alpha-D-Man-(1->3)-[alpha-D-Man-(1->6)]-beta-D-Man-(1->4)-beta-D-GlcNAc-(1->4)-alpha-D-GlcNAc-diphospho-di-trans,poly-cis-dolichol + a di-trans,poly-cis-dolichyl beta-D-mannosyl phosphate = an alpha-D-Man-(1->2)-alpha-D-Man-(1->2)-alpha-D-Man-(1->3)-[alpha-D-Man-(1->3)-alpha-D-Man-(1->6)]-beta-D-Man-(1->4)-beta-D-GlcNAc-(1->4)-alpha-D-GlcNAc-diphospho-di-trans,poly-cis-dolichol + a di-trans,poly-cis-dolichyl phosphate + H(+) [RHEA:29527]
Member: ditrans,polycis-polyprenyl diphosphate synthase [(2E,6E)-farnesyl diphosphate specific] (EC 2.5.1.87). Genes: BJ554DRAFT_3010 (A0A8H8DG64)
  n isopentenyl diphosphate + (2E,6E)-farnesyl diphosphate = a di-trans,poly-cis-polyprenyl diphosphate + n diphosphate [RHEA:53008]
Member: dolichyl-phosphate-mannose--protein mannosyltransferase (EC 2.4.1.109). Genes: BJ554DRAFT_1481 (A0A8H7ZSN6)
  a di-trans,poly-cis-dolichyl beta-D-mannosyl phosphate + L-threonyl-[protein] = 3-O-(alpha-D-mannosyl)-L-threonyl-[protein] + a di-trans,poly-cis-dolichyl phosphate + H(+) [RHEA:53396]
  a di-trans,poly-cis-dolichyl beta-D-mannosyl phosphate + L-seryl-[protein] = 3-O-(alpha-D-mannosyl)-L-seryl-[protein] + a di-trans,poly-cis-dolichyl phosphate + H(+) [RHEA:17377]
Other members. Genes: BJ554DRAFT_4830 (A0A8H7ZM95), BJ554DRAFT_3473 (A0A8H7ZPH5), BJ554DRAFT_2593 (A0A8H7ZQ22), BJ554DRAFT_1979 (A0A8H7ZRH7), BJ554DRAFT_6633 (A0A8H7ZXJ4), BJ554DRAFT_5916 (A0A8H7ZYE4), BJ554DRAFT_5293 (A0A8H7ZZQ2), BJ554DRAFT_4881 (A0A8H8A027), BJ554DRAFT_6517 (A0A8H8A1T0), BJ554DRAFT_7826 (A0A8H8DJI5)
